Exopolysaccharide biosynthesis - Sulfurimonas aquatica
KEGG pathway saqt00543
Organism: Sulfurimonas aquatica (Prokaryotes > Bacteria > Campylobacterota > Sulfurimonas)
Derived from the reference map by orthology, which does not show that the pathway is active here.
Class: Metabolism > Glycan biosynthesis and metabolism

Extracellular polysaccharides or exopolysaccharides (EPS) are diverse macromolecules synthesized by microorganisms and secreted into the surrounding environment. Major parts of biofilms for bacterial communities are formed by exopolysaccharides, such as colonic acid, alginate, Psl polysaccharide, poly-N-acetyl-glucosamine and vibrio polysaccharide. Other examples of EPSs include amylovoran and stewartan in plant-pathogenic bacteria, as well as industrially used xanthan.

## Genes
* cysE (GJV85_06850): serine O-acetyltransferase [K00640; EC 2.3.1.30]
* GJV85_09720: alginate O-acetyltransferase complex protein AlgI [K19294]
* GJV85_09775: undecaprenyl/decaprenyl-phosphate alpha-N-acetylglucosaminyl 1-phosphate transferase [K02851; EC 2.7.8.33, 2.7.8.35]
